Thiamine diphosphate biosynthesis in Sclerotinia borealis F-4128

Class: Cofactor biosynthesis. Proteins placed by automatic annotation (unreviewed entries).

Sub-pathway: thiamine diphosphate from thiamine
Step 1 of 1: thiamine diphosphokinase (EC 2.7.6.2). Genes: SBOR_6903 (W9CAB0)
  thiamine + ATP = thiamine diphosphate + AMP + H(+) [RHEA:11576]

Sub-pathway: thiamine phosphate from 4-amino-2-methyl-5-diphosphomethylpyrimidine and 4-methyl-5-(2-phosphoethyl)-thiazole
Step 1 of 1: thiamine phosphate synthase (EC 2.5.1.3); hydroxyethylthiazole kinase (EC 2.7.1.50). Genes: SBOR_6967 (W9C7C2)
  2-[(2R,5Z)-2-carboxy-4-methylthiazol-5(2H)-ylidene]ethyl phosphate + 4-amino-2-methyl-5-(diphosphooxymethyl)pyrimidine + 2 H(+) = thiamine phosphate + CO2 + diphosphate [RHEA:47844]
  4-methyl-5-(2-phosphooxyethyl)-thiazole + 4-amino-2-methyl-5-(diphosphooxymethyl)pyrimidine + H(+) = thiamine phosphate + diphosphate [RHEA:22328]
  2-(2-carboxy-4-methylthiazol-5-yl)ethyl phosphate + 4-amino-2-methyl-5-(diphosphooxymethyl)pyrimidine + 2 H(+) = thiamine phosphate + CO2 + diphosphate [RHEA:47848]
  5-(2-hydroxyethyl)-4-methylthiazole + ATP = 4-methyl-5-(2-phosphooxyethyl)-thiazole + ADP + H(+) [RHEA:24212]

Not placed at a step:
Member. Genes: SBOR_7545 (W9C8F9)
  N(6)-(pyridoxal phosphate)-L-lysyl-[4-amino-5-hydroxymethyl-2-methylpyrimidine phosphate synthase] + L-histidyl-[4-amino-5-hydroxymethyl-2-methylpyrimidine phosphate synthase] + 2 Fe(3+) + 4 H2O = L-lysyl-[4-amino-5-hydroxymethyl-2-methylpyrimidine phosphate synthase] + (2S)-2-amino-5-hydroxy-4-oxopentanoyl-[4-amino-5-hydroxymethyl-2-methylpyrimidine phosphate synthase] + 4-amino-2-methyl-5-(phosphooxymethyl)pyrimidine + 3-oxopropanoate + 2 Fe(2+) + 2 H(+) [RHEA:65756]
